EMBL GEMs Gracilibacillus kekensis CGMCC 1 10681, a genome-scale metabolic model of Gracilibacillus kekensis CGMCC 1 10681: subsystems with one or two reactions
The model file names no subsystems; reactions are grouped by the subsystem or pathway that their identifiers have in BiGG, VMH, KEGG or MetaCyc, so a group may be only a fragment of its pathway.

Ubiquinone and other terpenoid-quinone biosynthesis
1. 2 succinyl 6 hydroxy 2 4 cyclohexadiene 1 carboxylate synthase, EC 2.2.1.9, 2.5.1.64, 4.1.1.71
   2-Oxoglutarate + H+ + Isochorismate → 2-Succinyl-6-hydroxy-2,4-cyclohexadiene-1-carboxylate + CO2 + Pyruvate  (cytosol)
   Genes: WP_073200809.1

Tyrosine metabolism
1. 5 carboxymethyl 2 hydroxymuconate delta isomerase, EC 5.3.3.10
   5-Carboxymethyl-2-hydroxymuconate → 5-Carboxy-2-oxohept-3-enedioate  (cytosol)
2. 2-hydroxyhepta-2,4-diene-1,7-dioate isomerase
   2-Hydroxyhepta-2-4-dienedioate ⇌ 2-Oxohept-3-ene-1,7-dioate  (cytosol)
   Genes: WP_073199975.1

Pentose and glucuronate interconversions
1. Alpha-N-arabinofuranosidase
   2 H2O + Alpha-L-Arabinan (3 subunits) → 3 L-Arabinose  (extracellular space)
   Genes: WP_073202346.1

Fatty Acid Degradation
1. Acyl-CoA dehydrogenase (butanoyl-CoA), EC 1.3.99.2
   Crotonoyl-CoA + H+ + NADH → Butanoyl-CoA + NAD+  (cytosol)
   Genes: WP_073200931.1

Vitamins & Cofactor Biosynthesis
1. [acyl-carrier-protein] phosphodiesterase, EC 3.1.4.14
   Acyl carrier protein + H2O → Apoprotein + H+ + Pantetheine 4'-phosphate  (cytosol)
   Genes: WP_073200280.1

Propanoate metabolism
1. Acetyl-CoA synthase (propionate), EC 6.2.1.17
   ATP + CoA + Propionate (n-C3:0) → AMP + Propanoyl-CoA + Diphosphate  (cytosol)
   Genes: WP_073202997.1

Alternate Carbon, Butanediol Metabolism
1. Acetoin dehydrogenase
   CoA + NAD+ + R Acetoin → Acetaldehyde + Acetyl-CoA + H+ + NADH  (cytosol)
   Genes: WP_073201359.1 and WP_073201360.1 and WP_073201361.1

Pyruvate Met
1. Acylphosphatase (2), EC 3.6.1.7
   Acetyl phosphate + H2O → Acetate + H+ + Phosphate  (cytosol)
   Genes: WP_073202046.1

Nucleotides
1. Adenylate kinase (d form)
   DAMP + DATP ⇌ 2 DADP  (cytosol)
   Genes: WP_073203318.1
2. Sulfate adenylyltransferase, EC 2.7.7.4
   ATP + H+ + Sulfate → Adenosine 5'-phosphosulfate + Diphosphate  (cytosol)
   Genes: WP_073200034.1 or (WP_073199390.1 and WP_073199392.1)

Purine metabolism (De novo)
1. Phosphoribosylaminoimidazole carboxylase  ATP dependent
   5-amino-1-(5-phospho-D-ribosyl)imidazole + ATP + CO2 + H2O → 5-amino-1-(5-phospho-D-ribosyl)imidazole-4-carboxylate + ADP + 2 H+ + Phosphate  (cytosol)
   Genes: WP_073202581.1 and WP_073202582.1

Amino Acid Metabolism
1. L-alanine dehydrogenase, EC 1.4.1.1
   L-Alanine + H2O + NAD+ → H+ + NADH + Ammonium + Pyruvate  (cytosol)
   Genes: WP_073202705.1
2. Ornithine transacetylase, EC 2.3.1.35
   N2-Acetyl-L-ornithine + L-Glutamate ⇌ N-Acetyl-L-glutamate + Ornithine  (cytosol)
   Genes: WP_073198868.1 or WP_073199967.1

Stickland Reaction
1. D-alanine transaminase, EC 2.6.1.21
   2-Oxoglutarate + D-Alanine ⇌ D-Glutamate + Pyruvate  (cytosol)
   Genes: WP_073200430.1

Redox Metabolism
1. Aldehyde dehydrogenase  formaldehyde  NAD, EC 1.2.1.46
   Formaldehyde + H2O + NAD+ → Formate + 2 H+ + NADH  (cytosol)
   Genes: WP_073202444.1

Phenylalanine, tyrosine and tryptophan biosynthesis
1. Anthranilate synthase 2, EC 4.1.3.27
   Chorismate + Ammonium → Anthranilate + H+ + H2O + Pyruvate  (cytosol)
   Genes: WP_073199791.1 and WP_073199793.1

Sulfur metabolism
1. Adenosine 5'-phosphosulfate reductase;, EC 1.8.4.10
   Adenosine 5'-phosphosulfate + Reduced thioredoxin → AMP + 2 H+ + Sulfite + Oxidized thioredoxin  (cytosol)
   Genes: WP_073200029.1

Starch and sucrose metabolism
1. Beta-glucosidase, EC 3.2.1.74
   H2O + Cellobiose → 2 D-Glucose  (cytosol)
   Genes: WP_073199097.1 or WP_073199271.1
2. Alpha glucosidase, EC 3.2.1.20
   H2O + Maltose → 2 D-Glucose  (cytosol)
   Genes: WP_073199440.1

Aromatic Compound degradation
1. Benzaldehyde dehydrogenase, EC 1.2.1.29
   H2O + NAD+ + Benzaldehyde → 2 H+ + NADH + Benzoate  (cytosol)
   Genes: WP_073199000.1
2. VNDH 2, EC 1.2.1.64
   H2O + NAD+ + 4-Hydroxybenzaldehyde → 4-Hydroxybenzoate + 2 H+ + NADH  (cytosol)
   Genes: WP_073199000.1

Purine metabolism
1. Deoxyadenosine kinase, EC 2.7.1.76
   ATP + Deoxyadenosine → ADP + DAMP + H+  (cytosol)
   Genes: WP_084543489.1
2. Nucleoside diphosphate kinase  ATPIDP, EC 2.7.4.6
   ATP + IDP → ADP + ITP  (cytosol)
   Genes: WP_073202104.1

Other Amino Acid Metabolism
1. D amino acid oxidase, EC 1.4.3.3
   D-Alanine + H2O + O2 → Hydrogen peroxide + Ammonium + Pyruvate  (cytosol)
   Genes: WP_073198864.1

Folate biosynthesis
1. Dihydroneopterin aldolase
   Dihydroneopterin → Glycolaldehyde + 2 Amino 4 hydroxy 6 hydroxymethyl 7 8 dihydropteridine  (cytosol)
   Genes: WP_073203366.1
2. Dihydropteroate synthase
   4-Aminobenzoate + 2 Amino 4 hydroxy 6 hydroxymethyl 7 8 dihydropteridine → Dihydropteroate + H2O  (cytosol)
   Genes: WP_073203367.1

Polyprenyl Metabolism
1. Decaprenyl synthase, EC 2.5.1.91
   Farnesyl diphosphate + 7 Isopentenyl diphosphate → 7 Diphosphate + All trans Decaprenyl diphosphate  (cytosol)
2. Undecaprenyl-diphosphate synthase
   Isopentenyl diphosphate + All trans Decaprenyl diphosphate → Diphosphate + Undecaprenyl diphosphate  (cytosol)
   Genes: WP_073201908.1

Fatty acid activation
1. Fatty acid  CoA ligase  hexadecanoate, EC 6.2.1.3
   ATP + CoA + Hexadecanoate (n-C16:0) → AMP + Palmitoyl-CoA (n-C16:0CoA) + Diphosphate  (cytosol)

Energy Metabolism
1. Quinon:iron(III) oxidoreductase
   2 Fe3+ [extracellular space] + Ubiquinol [cytosol] → 2 Fe2+ [extracellular space] + 2 H+ [extracellular space] + Ubiquinone [cytosol]

Glycolysis
1. GADktpp, EC 1.1.99.3
   FAD [cytosol] + D-Gluconate [periplasm] ⇌ FADH2 [cytosol] + 2-Dehydro-D-gluconate [periplasm]

Glycine, serine and threonine metabolism
1. Glycine-cleavage complex, EC 1.4.4.2
   Glycine + H+ + Lipoylprotein → CO2 + S Aminomethyldihydrolipoylprotein  (cytosol)

One carbon pool by folate
1. Glycine cleavage complex, EC 2.1.2.10
   5,6,7,8-Tetrahydrofolate + S Aminomethyldihydrolipoylprotein → 5,10-Methylenetetrahydrofolate + Ammonium + Dihydrolipolprotein  (cytosol)

Glucan Metabolism
1. Glucan hydrolysis by beta-1,4- and beta-1,3 glucosidase
   3 H2O + Beta-1,3/1,4-glucan (Barley, n=4, Glc beta1->3,4 Glc) → 4 D-Glucose  (cytosol)
   Genes: WP_073199097.1 or WP_073199271.1 or WP_073200298.1
2. Glucan hydrolysis by beta-1,4- and beta-1,3 glucosidase
   5 H2O + Beta-1,3/1,4-glucan (Barley, n=6, Glc beta1->3,4 Glc) → 6 D-Glucose  (cytosol)
   Genes: WP_073199097.1 or WP_073199271.1 or WP_073200298.1

Glutathione metabolism
1. Glutathione peridoxase, EC 1.11.1.9
   2 Reduced glutathione + Hydrogen peroxide → Oxidized glutathione + 2 H2O  (cytosol)
   Genes: WP_073202929.1

Lipids
1. 3 hydroxyacyl CoA dehydrogenase
   NAD+ + 3-Hydroxy-2-methylpropanoate → H+ + NADH + S Methylmalonate semialdehyde  (cytosol)

Central Metabolism
1. Isobutyryl-CoA mutase, EC 5.4.99.13
   Butanoyl-CoA ⇌ Isobutyryl-CoA  (cytosol)
2. Inositol 2-dehydrogenase, EC 1.1.1.18
   Myo-Inositol + NAD+ → H+ + NADH + 2-Inosose  (cytosol)
   Genes: WP_073199988.1 or WP_073201329.1 or WP_073202201.1

Channel-type facilitator
1. Potassium transport out via proton antiport
   Potassium [cytosol] + H+ [extracellular space] → H+ [cytosol] + Potassium [extracellular space]
   Genes: WP_073201595.1 or WP_073201597.1 or WP_073201598.1 or WP_073201964.1 or WP_084543425.1 or WP_084543441.1

Laminarine Metabolism
1. Laminaribiase
   H2O + Laminaribiose → 2 D-Glucose  (cytosol)
   Genes: WP_073199097.1 or WP_073199271.1
2. Laminarinase (extracellular)
   14 H2O + Laminarin (n=30 repeat units, beta -1,3 glc) → 15 Laminaribiose  (extracellular space)
   Genes: WP_073200298.1

Inositol phosphate metabolism
1. Myo Inositol 1 phosphate synthase, EC 5.5.1.4
   D-Glucose 6-phosphate → 1D-myo-Inositol 1-phosphate  (cytosol)

1 2 Propanediol Catabolism
1. Methylmalonate-semialdehyde dehydrogenase (propanol), EC 1.2.1.87
   CoA + NAD+ + Propanal ⇌ H+ + NADH + Propanoyl-CoA  (cytosol)
   Genes: WP_073199156.1 or WP_073203236.1

Inositol Metabolism
1. Methylmalonate-semialdehyde dehydrogenase (malonic semialdehyde), EC 1.2.1.27
   CoA + Malonate semialdehyde + NAD+ → Acetyl-CoA + CO2 + NADH  (cytosol)
   Genes: WP_073199156.1

Biomass and maintenance functions
1. Nucleoside-triphosphatase (ATP), EC 3.6.4.9
   ATP + H2O → ADP + H+ + Phosphate  (cytosol)
   Genes: WP_073198518.1 or WP_073201652.1 or WP_073201837.1 or WP_073203371.1
2. ATP maintenance requirement, EC 3.6.1.15, 3.6.1.3, 3.6.1.5
   ATP + H2O → ADP + H+ + Phosphate  (cytosol)
   Genes: none (spontaneous)

Gluconeogenesis
1. Pyruvate dehydrogenase (lipoamide), EC 1.2.4.1
   H+ + Pyruvate + Lipoamide → CO2 + S-Acetyldihydrolipoamide  (cytosol)
2. Pyruvate dehydrogenase (dihydrolipoamide) reversible, EC 2.3.1.12
   CoA + S-Acetyldihydrolipoamide ⇌ Acetyl-CoA + Dihydrolipoamide  (cytosol)
   Genes: WP_073199509.1

TCA cycle
1. Pyruvate dehydrogenase (dihydrolipoamide dehydrogenase) reversible, EC 1.8.1.4
   NAD+ + Dihydrolipoamide → H+ + NADH + Lipoamide  (cytosol)
   Genes: WP_073200602.1

Respiration
1. Polyphosphate kinase
   ATP + Diphosphate → ADP + Inorganic triphosphate  (cytosol)
   Genes: WP_073202692.1

Vitamins and Cofactor Biosynthesis
1. Phosphopantothenate-cysteine ligase, EC 6.3.2.5
   D-4'-Phosphopantothenate + CTP + L-Cysteine → N-((R)-4-Phosphopantothenoyl)-L-cysteine + CDP + H+ + Phosphate  (cytosol)
   Genes: WP_073201831.1

Starch metabolism
1. Pullulane hydrolysis by alpha-1,6 pullulanase and ?
   399 H2O + Pullulan (n=1200 repeat units, alpha-1,4 and alph-1,6 bounds) → 400 Maltotriose  (extracellular space)
   Genes: WP_073201497.1

Vitamin B6 metabolism
1. Pyridoxine oxidase, EC 1.4.3.5
   O2 + Pyridoxine → Hydrogen peroxide + Pyridoxal  (cytosol)
   Genes: WP_073202958.1

Raffinose Metabolism
1. Raffinose hydrolyzing enzyme, EC 3.2.1.26
   H2O + Raffinose → D-Fructose + Melibiose  (cytosol)
   Genes: WP_073200265.1

Alternate Carbon source
1. Raffinose hydrolase, EC 3.2.1.26
   H2O + Raffinose → D-Fructose + Melibiose  (periplasm)
   Genes: WP_073200265.1

PEP-dependent transporter
1. D-sorbitol transport via PEP:Pyr PTS
   Phosphoenolpyruvate [cytosol] + D-Sorbitol [extracellular space] → Pyruvate [cytosol] + D-Sorbitol 6-phosphate [cytosol]

Secondary transporters
1. D sorbitol transport in via proton symport
   H+ [extracellular space] + D-Sorbitol [extracellular space] → H+ [cytosol] + D-Sorbitol [cytosol]

Cofactor Metabolism
1. SHCHCS
   Isochorismate + Succinic semialdehyde → 2-Succinyl-6-hydroxy-2,4-cyclohexadiene-1-carboxylate + Pyruvate  (cytosol)

Glycogen and sucrose metabolism
1. Sucrose phosphate synthase, EC 2.4.1.14
   D-Fructose 6-phosphate + UDPglucose → H+ + Sucrose 6-phosphate + UDP  (cytosol)

Oxidoreduction of electron transfer metabolites
1. Succinyl-coA reductase (NADPH), EC 1.2.1.76
   H+ + NADPH + Succinyl-CoA ⇌ CoA + NADP+ + Succinic semialdehyde  (cytosol)

SUCC transport
1. Succinate transport via ABC system
   ATP [cytosol] + H2O [cytosol] + Succinate [extracellular space] → ADP [cytosol] + H+ [cytosol] + Phosphate [cytosol] + Succinate [cytosol]
   Genes: WP_073201291.1

Lipopolysaccharide biosynthesis
1. DTDP-4-dehydrorhamnose reductase, EC 1.1.1.133
   DTDP-L-rhamnose + NADP+ ⇌ DTDP-4-dehydro-6-deoxy-L-mannose + H+ + NADPH  (cytosol)
   Genes: WP_073199380.1

Cofactor and Prosthetic Group Metabolism
1. Hydrogen peroxide reductase (thioredoxin), EC 1.11.1.16
   Hydrogen peroxide + Reduced thioredoxin → 2 H2O + Oxidized thioredoxin  (cytosol)
   Genes: (WP_073200388.1 and WP_073202605.1) or (WP_073201450.1 and WP_073202730.1) or (WP_073202605.1 and WP_073202944.1)

Glycine, serine, alanine, and threonine metabolism
1. L-allo-Threonine Aldolase, EC 4.1.2.5
   L-Allo-threonine → Acetaldehyde + Glycine  (cytosol)

Thiamine metabolism
1. Thiaminase, EC 3.5.99.2
   H2O + Thiamin → 4-Amino-5-hydroxymethyl-2-methylpyrimidine + 4-Methyl-5-(2-hydroxyethyl)-thiazole + H+  (cytosol)
   Genes: WP_073202027.1 or WP_073202309.1

Tryptophan metabolism
1. Tryptophan transaminase, EC 2.6.1.27
   2-Oxoglutarate + L-Tryptophan ⇌ L-Glutamate + Indolepyruvate  (cytosol)
   Genes: WP_073200089.1 or WP_073202229.1 or WP_073202978.1

Aminosugar metabolism
1. UDP-N-acetyl-D-glucosamine 2-epimerase (Hydrolysis), EC 5.1.3.7
   H2O + UDP-N-acetyl-D-glucosamine → N-Acetyl-D-mannosamine + H+ + UDP  (cytosol)
   Genes: WP_073199408.1 or WP_073199497.1